Organism: Ricinus communis
Source: CastorbeanCyc enzyme list, placed on PMN pathways by enzyme name (computationally predicted pathway/genome database)

Steps:
1. uroporphyrinogen-III + 4 H+ => coproporphyrinogen III + 4 CO2 (EC 4.1.1.37)
   enzyme: uroporphyrinogen decarboxylase, encoded by 29729.T000073, 29836.T000026
2. coproporphyrinogen III + dioxygen + 2 H+ => protoporphyrinogen IX + 2 CO2 + 2 H2O (EC 1.3.3.3)
   enzyme: coproporphyrinogen III oxidase, encoded by 29842.T000004
3. protoporphyrinogen IX + 3 dioxygen => protoporphyrin IX + 3 hydrogen peroxide (EC 1.3.3.4)
   enzyme: protoporphyrinogen oxidase, encoded by 30076.T000109, 30190.T000198
4. ATP + protoporphyrin IX + Mg2+ + H2O => 3 H+ + Mg-protoporphyrin + phosphate + ADP (EC 6.6.1.1)
   enzyme: magnesium chelatase, encoded by 29010.T000010, 30169.T000256, 29900.T000039
5. S-adenosyl-L-methionine + Mg-protoporphyrin => S-adenosyl-L-homocysteine + magnesium-protoporphyrin IX 13-monomethyl ester (EC 2.1.1.11)
   enzyme: S-adenosyl-L-methionine:Mg-protoporphyrin IX methyltransferase, encoded by 59380.T000001, 30147.T000682
6. magnesium-protoporphyrin IX 13-monomethyl ester + dioxygen + NADPH + H+ => 131-hydroxy-magnesium-protoporphyrin IX 13-monomethyl ester + NADP+ + H2O (EC 1.14.13.81)
   enzyme: magnesium-protoporphyrin-IX 13-monomethyl ester,NADPH:oxygen monooxygenase, encoded by 29907.T000003, 30045.T000017
7. 131-hydroxy-magnesium-protoporphyrin IX 13-monomethyl ester + NADPH + H+ + dioxygen => 131-oxo-magnesium-protoporphyrin IX 13-monomethyl ester + NADP+ + 2 H2O (EC 1.14.13.81)
   enzyme: 131-hydroxy-magnesium-protoporphyrin IX 13-monomethyl ester 13-dehydrogenase, encoded by 29907.T000003, 30045.T000017
8. 131-oxo-magnesium-protoporphyrin IX 13-monomethyl ester + dioxygen + NADPH => 3,8-divinyl protochlorophyllide a + NADP+ + 2 H2O (EC 1.14.13.81)
   enzyme: 131-oxo-magnesium-protoporphyrin IX 13-monomethyl ester dehydrogenase, encoded by 29907.T000003, 30045.T000017
9. 3,8-divinyl protochlorophyllide a + NADPH + H+ + hν => NADP+ + 3,8-divinyl chlorophyllide a (EC 1.3.1.33)
   no enzyme is linked to this step in the database

Genes (12): 29729.T000073, 29836.T000026, 29842.T000004, 30076.T000109, 30190.T000198, 29010.T000010, 30169.T000256, 29900.T000039, 59380.T000001, 30147.T000682, 29907.T000003, 30045.T000017

Pathway name: 3,8-divinyl-chlorophyllide a biosynthesis I (aerobic, light-dependent)

Identifier: CHLOROPHYLL-SYN
Synonyms: light-dependent aerobic 3,8-divinyl-chlorophyllide a biosynthesis I; light-dependent aerobic chlorophyllide a biosynthesis I
Pathway class: Chlorophyllide a Biosynthesis
Linked pathways: chlorophyllide a -> chlorophyll a biosynthesis I; uroporphyrinogen-III -> tetrapyrrole biosynthesis I (from glutamate)
Evidence in the reference record: computational, experimental
References: PMID 1392602, 7889936, 20127142, 8616232

Summary (from the reference record of this pathway):
General Information: Chlorophyll is a green photosynthetic pigment found in photosynthetic plants, algae, and bacteria. Its name is derived from ancient Greek: chloros = green and phyllon = leaf. Chlorophyll absorbs mostly in the blue and, to a lesser extent, red portions of the electromagnetic spectrum, hence its intense green color. There are several variants of chlorophyll (for example, see chlorophyll cycle for the biosynthesis of chlorophyll b and bacteriochlorophyll a biosynthesis for the biosynthesis of bacteriochlorophyll a). T This pathway describes the formation of chlorophyllide a, an important intermediate in the biosynthesis of all chlorophylls. About This Pathway The biosynthetic pathway of chlorophylls begins with the condensation of eight molecules of 5-aminolevulinate (ALA, originating from L-glutamate) to uroporphyrinogen-III, the first cyclic tetrapyrrole (see tetrapyrrole biosynthesis I (from glutamate)). This compound is then sequentially converted to protoporphyrin IX, which is the branch-point intermediate to hemes and chlorophylls. The incorporation of Mg2+ into protoporphyrin IX occurs at the next step, resulting in the formation of Mg-protoporphyrin (MgP). A methyl transferase subsequently converts MgP into magnesium-protoporphyrin IX 13-monomethyl ester (MgPMME), which is the substrate for a cyclase reaction, involving molecular oxygen. The cyclase forms 3,8-divinyl protochlorophyllide a, an intermediate that contains a fifth ring (ring E), characteristic of all chlorophylls. Finally, a combined action by 3,8-divinyl protochlorophyllide a 8-vinyl-reductase (NADPH) and protochlorophyllide oxidoreductase results in the light-dependent formation of chlorophyllide a. This biosynthetic pathway, which occurs in all aerobic photosynthetic organisms, has been described through genetic analysis of bacterial mutants and in vitro reconstitution of individual reactions [PMID 9442890, 12242396, 14617630].
